Organism: Phyllostachys edulis
Source: MapMan bin assignment (PLAZA 5.0)

Bifunctional ketoglutarate reductase and saccharopine dehydrogenase (1):
PH02Gene28999

Piperideine-6-carboxylate dehydrogenase (2):
PH02Gene03047, PH02Gene30348

D-2-hydroxyglutarate synthase (7):
PH02Gene04650 PH02Gene14207 PH02Gene21844 PH02Gene27222 PH02Gene33267 PH02Gene44406 PH02Gene45717

D-2-hydroxyglutarate dehydrogenase (1):
PH02Gene32367

MapMan bin: Amino acid metabolism > degradation > lysine
Identifier: 4.2.4
Parent bin: Amino acid metabolism > degradation
Child terms with annotated genes: Amino acid metabolism > degradation > lysine > bifunctional lysine ketoglutarate reductase and saccharopine dehydrogenase (1); Amino acid metabolism > degradation > lysine > piperideine-6-carboxylate dehydrogenase (2); Amino acid metabolism > degradation > lysine > D-2-hydroxyglutarate synthase (7); Amino acid metabolism > degradation > lysine > D-2-hydroxyglutarate dehydrogenase (1)
